# Styrene degradation - Chryseobacterium nepalense
KEGG pathway cnp00643
Organism: Chryseobacterium nepalense (Prokaryotes > Bacteria > Bacteroidota > Chryseobacterium)
The steps and any description are KEGG's general ones. This genome's genes are matched to them by orthology.
Class: Metabolism > Xenobiotics biodegradation and metabolism

## Reactions
Homogentisate => 4-Maleylacetoacetate. Homogentisate + Oxygen <=> 4-Maleylacetoacetate (R02519, EC 1.13.11.5). Catalysed by homogentisate 1,2-dioxygenase: M0D58_06915.
4-Fumarylacetoacetate => Fumarate + Acetoacetate. Acetoacetate + Fumarate <=> 4-Fumarylacetoacetate + H2O (R01364, EC 3.7.1.2). Catalysed by fumarylacetoacetase: fahA (M0D58_06935).
